One subsystem of EMBL GEMs Fictibacillus phosphorivorans G25 29, a genome-scale metabolic model of Fictibacillus phosphorivorans G25 29: 5 reactions and 3 genes.
The model file names no subsystems; reactions are grouped by the subsystem or pathway that their identifiers have in BiGG, VMH, KEGG or MetaCyc, so a group may be only a fragment of its pathway.

1. Menaquinone:FAD oxidoreductase
   Flavin adenine dinucleotide reduced + Menaquinone 8 → Flavin adenine dinucleotide oxidized + Menaquinol 8  (cytosol)
   Genes: WP_066398365.1 and WP_066398367.1 and WP_066399072.1

2. Quinon:iron(III) oxidoreductase
   2 Fe3+ [extracellular space] + Ubiquinol [cytosol] → 2 Fe2+ [extracellular space] + 2 H+ [extracellular space] + Ubiquinone [cytosol]

3. Flavodoxin : nadp reductase
   2 Flavodoxin reduced + H+ + Nicotinamide adenine dinucleotide - reduced + 2 Nicotinamide adenine dinucleotide phosphate ⇌ 2 Flavodoxin semi oxidized + Nicotinamide adenine dinucleotide + 2 Nicotinamide adenine dinucleotide phosphate - reduced  (cytosol)

4. Ferredoxin NADPH linked hydrogenase
   2 H2 + Nicotinamide adenine dinucleotide phosphate + Ferredoxin (oxidized form 4:2) ⇌ 3 H+ + Nicotinamide adenine dinucleotide phosphate - reduced + Ferredoxin (reduced form 4:2)  (cytosol)

5. NAD:FAD oxidoreductase
   Flavin adenine dinucleotide reduced + 2 Nicotinamide adenine dinucleotide + Ferredoxin (reduced form 4:2) ⇌ Flavin adenine dinucleotide oxidized + 2 Nicotinamide adenine dinucleotide - reduced + Ferredoxin (oxidized form 4:2)  (cytosol)
   Genes: WP_066398365.1 and WP_066398367.1

Genes: WP_066398365.1, WP_066398367.1, WP_066399072.1

Subsystem: Energy Metabolism